Cyanoamino acid metabolism - Pseudomonas asiatica
KEGG pathway pasi00460
Organism: Pseudomonas asiatica (Prokaryotes > Bacteria > other Gammaproteobacteria > Pseudomonas)
Projected from a reference pathway through KEGG orthologs, so not all of it need apply to this organism.
Only part of this genome's gene assignments is listed here.
Class: Metabolism > Metabolism of other amino acids

Reactions
  L-Asparagine => L-Aspartate. L-Asparagine + H2O <=> L-Aspartate + Ammonia (R00485, EC 3.5.1.1). Catalysed by L-asparaginase: LG197_07650, LG197_27445.
  3-Cyano-L-alanine => gamma-Glutamyl-beta-cyanoalanine. 3-Cyano-L-alanine + L-Glutamate <=> gamma-Glutamyl-beta-cyanoalanine + H2O (R03970, EC 2.3.2.2). Catalysed by gamma-glutamyltranspeptidase / glutathione hydrolase: ggt (LG197_00745), ggt (LG197_20725).
  3-Aminopropiononitrile => gamma-Glutamyl-beta-aminopropiononitrile. 3-Aminopropiononitrile + L-Glutamate <=> gamma-Glutamyl-beta-aminopropiononitrile + H2O (R03971, EC 2.3.2.2). Catalysed by gamma-glutamyltranspeptidase / glutathione hydrolase: ggt.
  Dhurrin => (S)-4-Hydroxymandelonitrile. Dhurrin + H2O <=> (S)-4-Hydroxymandelonitrile + beta-D-Glucose (R10035, EC 3.2.1.21). Catalysed by beta-glucosidase: bglX (LG197_28240).
  Glycine <=> L-Serine. 5,10-Methylenetetrahydrofolate + Glycine + H2O <=> Tetrahydrofolate + L-Serine (R00945, EC 2.1.2.1). Catalysed by glycine hydroxymethyltransferase: LG197_06725, LG197_08550.
  Prunasin => Mandelonitrile. Prunasin + H2O <=> Mandelonitrile + D-Glucose (R02558, EC 3.2.1.21). Catalysed by beta-glucosidase: bglX.
  Amygdalin => Prunasin. Prunasin + D-Glucose <=> Amygdalin + H2O (R02985, EC 3.2.1.21). Catalysed by beta-glucosidase: bglX.
  Lotaustralin => (2R)-2-Hydroxy-2-methylbutanenitrile. Lotaustralin + H2O <=> (2R)-2-Hydroxy-2-methylbutanenitrile + beta-D-Glucose (R10039, EC 3.2.1.21). Catalysed by beta-glucosidase: bglX.
  Linamarin => Acetone cyanohydrin. Linamarin + H2O <=> Acetone cyanohydrin + beta-D-Glucose (R10040, EC 3.2.1.21). Catalysed by beta-glucosidase: bglX.
